Base excision repair - Neomoorella thermoacetica DSM 2955
KEGG pathway mthz03410
Organism: Neomoorella thermoacetica DSM 2955 (Prokaryotes > Bacteria > Clostridia > Neomoorella)
Genes are placed on KEGG's reference pathway by orthology. The organism may not use every step.
Class: Genetic Information Processing > Replication and repair

Genes
* nth (MOTHA_c20050): endonuclease III [K10773; EC 3.2.2.-, 4.2.99.18]
* mutM (MOTHA_c19490): formamidopyrimidine-DNA glycosylase [K10563; EC 3.2.2.23, 4.2.99.18]
* MOTHA_c22930: uracil DNA glycosylase superfamily protein [K21929; EC 3.2.2.27]
* nfo (MOTHA_c11750): putative endonuclease 4 [K01151; EC 3.1.21.2]
* polA (MOTHA_c19500): DNA polymerase I [K02335; EC 2.7.7.7]
* recJ (MOTHA_c17710): single-stranded-DNA-specific exonuclease RecJ [K07462; EC 3.1.-.-]
* ligA (MOTHA_c21350): DNA ligase [K01972; EC 6.5.1.2]
